One subsystem of 1841863.17 (emmamglass/ProbioticsAndWomensHealth), a genome-scale metabolic model of Gordonibacter massiliensis (ex Traore et al. 2017): 4 reactions and 7 genes.
The model file names no subsystems; reactions are grouped by the subsystem or pathway that their identifiers have in BiGG, VMH, KEGG or MetaCyc, so a group may be only a fragment of its pathway.
Gene identifiers with a prefix, such as pstg:E8M01_18255, appear to be sequence matches in KEGG and can belong to other species.

1. vanillin:NAD oxidoreductase, EC 1.2.1.67
   Vanillin + H2O + NAD ⇌ Vanillate + NADH + 2 H+  (cytosol)
   Genes: pstg:E8M01_18255 or phr:C6569_00880

2. vanillate:oxygen oxidoreductase (demethylating), EC 1.14.13.82
   NADH + O2 + H+ + Vanillate → Protocatechuate + H2O + NAD + Formaldehyde  (cytosol)
   Genes: mxa:MXAN_3442

3. Acylamide aminohydrolase, EC 3.5.1.4
   Benzamide + H2O → Benzoate + NH3  (cytosol)
   Genes: lagg:B0E33_10030 or vei:Veis_0353 or gpa:GPA_11950

4. Benzoyl phosphate phosphohydrolase, EC 3.6.1.7
   Benzoyl phosphate + H2O → Phosphate + H+ + Benzoate  (cytosol)
   Genes: tna:CTN_1147

Subsystem: Aminobenzoate degradation